MapMan bin: Cellular respiration > oxidative phosphorylation > ATP synthase complex > membrane MF0 subcomplex
Species: Oryza brachyantha
Database: MapMan bin assignment (PLAZA 5.0)
Identifier: 2.4.6.1
Parent bin: Cellular respiration > oxidative phosphorylation > ATP synthase complex
Child terms with annotated genes: Cellular respiration > oxidative phosphorylation > ATP synthase complex > membrane MF0 subcomplex > subunit d (2); Cellular respiration > oxidative phosphorylation > ATP synthase complex > membrane MF0 subcomplex > subunit g (2); Cellular respiration > oxidative phosphorylation > ATP synthase complex > membrane MF0 subcomplex > subunit ATP6 (1)

Cellular respiration > oxidative phosphorylation > ATP synthase complex > membrane MF0 subcomplex > subunit d (2):
- LOC102712283 (ATP synthase subunit d, mitochondrial)
- OB07G19050

Cellular respiration > oxidative phosphorylation > ATP synthase complex > membrane MF0 subcomplex > subunit g (2):
- LOC102700840 (uncharacterized LOC102700840)
- LOC102720604 (uncharacterized LOC102720604)

Cellular respiration > oxidative phosphorylation > ATP synthase complex > membrane MF0 subcomplex > subunit ATP6 (1):
OB03G33810
